A KEGG organism pathway
Organism: Larimichthys crocea (large yellow croaker) (Eukaryotes > Animals > Fishes > other Teleostei)
The steps and any description are KEGG's general ones. This genome's genes are matched to them by orthology.

Genes
  104926341: C-X-C chemokine receptor type 4 [K04189]
  104938220: C-X-C chemokine receptor type 4 [K04189]
  cd4-1 (104922282): T-cell surface glycoprotein CD4 [K06454]
  104932986: CD209 antigen-like protein C isoform X1 [K06563]
  109138247: CD209 antigen-like protein C [K06563]

Name of this pathway: Virion - Human immunodeficiency virus - Larimichthys crocea (large yellow croaker)
KEGG pathway lco03260
Class: Genetic Information Processing > Information processing in viruses
